Organism: Saccharum spontaneum
Source: MapMan bin assignment (PLAZA 5.0)

Genes assigned to this bin (3):
- Sspon.03G0030670-1B
- Sspon.07G0004570-2C
- Sspon.07G0022840-1B

MapMan bin: Protein homeostasis > autophagy > nucleation complexes > auxiliary ATG6-stability component TRAF1
Identifier: 19.3.2.3
Parent bin: Protein homeostasis > autophagy > nucleation complexes
